Enzyme classification > EC_1 oxidoreductases > EC_1.14 oxidoreductase acting on paired donor with incorporation or reduction of molecular oxygen
Sorghum bicolor, MapMan bin assignment (PLAZA 5.0)

Identifier: 50.1.13
Parent bin: Enzyme classification > EC_1 oxidoreductases

Genes assigned to this bin (338):
LOC110430717 LOC110430746 LOC110431585 LOC110433594 LOC110435777 LOC110436664 LOC8054175 LOC8054412 LOC8054429 LOC8054481 LOC8054497 LOC8054599 LOC8054917 LOC8054920 LOC8054921 LOC8054923 LOC8055338 LOC8055423 LOC8055677 LOC8055772 LOC8056109 LOC8056205 LOC8056319 LOC8056479 LOC8056944
LOC8057114 LOC8057306 LOC8057410 LOC8057606 LOC8057607 LOC8057611 LOC8057750 LOC8057811 LOC8057850 LOC8058081 LOC8058082 LOC8058392 LOC8058394 LOC8058466 LOC8058589 LOC8058607 LOC8058660 LOC8058661 LOC8058684 LOC8059273 LOC8059309 LOC8059663 LOC8059692 LOC8060078 LOC8060115
LOC8060211 LOC8060317 LOC8060416 LOC8060872 LOC8060873 LOC8061249 LOC8061383 LOC8061384 LOC8061425 LOC8061619 LOC8061623 LOC8062072 LOC8062076 LOC8062077 LOC8062078 LOC8062255 LOC8062256 LOC8062260 LOC8062261 LOC8062262 LOC8062630 LOC8062746 LOC8062747 LOC8062762 LOC8062813
LOC8062888 LOC8062890 LOC8062958 LOC8062988 LOC8062990 LOC8062991 LOC8063041 LOC8063181 LOC8063196 LOC8063202 LOC8063530 LOC8063658 LOC8064051 LOC8064114 LOC8064116 LOC8064325 LOC8064327 LOC8064328 LOC8064330 LOC8064536 LOC8064581 LOC8064582 LOC8064614 LOC8065117 LOC8065151
LOC8065161 LOC8065163 LOC8065441 LOC8065442 LOC8065443 LOC8065656 LOC8065657 LOC8065682 LOC8065744 LOC8065754 LOC8065851 LOC8066087 LOC8066293 LOC8066490 LOC8066492 LOC8066580 LOC8066982 LOC8067505 LOC8067657 LOC8067673 LOC8067700 LOC8067701 LOC8067740 LOC8067774 LOC8067775
LOC8067835 LOC8067864 LOC8067956 LOC8067958 LOC8068104 LOC8068319 LOC8068379 LOC8068425 LOC8068466 LOC8068556 LOC8068807 LOC8069052 LOC8069148 LOC8069158 LOC8069513 LOC8069696 LOC8069755 LOC8069842 LOC8070129 LOC8070184 LOC8070223 LOC8070288 LOC8070362 LOC8070754 LOC8071157
LOC8071264 LOC8071372 LOC8071418 LOC8071936 LOC8071940 LOC8071975 LOC8072022 LOC8072572 LOC8072801 LOC8073271 LOC8073272 LOC8073323 LOC8073324 LOC8073591 LOC8073592 LOC8073910 LOC8074275 LOC8074280 LOC8074281 LOC8074781 LOC8074953 LOC8075069 LOC8075282 LOC8075316 LOC8075611
LOC8075617 LOC8075646 LOC8075791 LOC8076184 LOC8076185 LOC8076188 LOC8076189 LOC8076320 LOC8076543 LOC8076606 LOC8076827 LOC8076933 LOC8076980 LOC8077057 LOC8077284 LOC8077288 LOC8077290 LOC8077361 LOC8077639 LOC8077640 LOC8077642 LOC8077646 LOC8077962 LOC8078169 LOC8078320
LOC8078325 LOC8078396 LOC8078647 LOC8078738 LOC8078759 LOC8078823 LOC8078926 LOC8079010 LOC8079027 LOC8079380 LOC8079381 LOC8079382 LOC8079467 LOC8079468 LOC8079564 LOC8079645 LOC8079745 LOC8080133 LOC8080170 LOC8080193 LOC8080269 LOC8080456 LOC8080593 LOC8080657 LOC8080768
LOC8080769 LOC8080780 LOC8080790 LOC8080795 LOC8080797 LOC8080798 LOC8080808 LOC8080956 LOC8080958 LOC8080967 LOC8080996 LOC8080997 LOC8081144 LOC8081145 LOC8081359 LOC8081360 LOC8081361 LOC8081362 LOC8081558 LOC8081692 LOC8081807 LOC8081983 LOC8082073 LOC8082088 LOC8082105
LOC8082106 LOC8082283 LOC8082569 LOC8082586 LOC8082602 LOC8082622 LOC8082623 LOC8082750 LOC8082759 LOC8082970 LOC8083115 LOC8083456 LOC8083501 LOC8083588 LOC8084036 LOC8084380 LOC8084382 LOC8084483 LOC8084592 LOC8084623 LOC8084624 LOC8084632 LOC8084863 LOC8084864 LOC8084866
LOC8084867 LOC8084869 LOC8084870 LOC8084871 LOC8084872 LOC8084873 LOC8084874 LOC8085002 LOC8085021 LOC8085269 LOC8085277 LOC8085513 LOC8085514 LOC8085738 LOC8085763 LOC8085991 LOC8086029 LOC8086205 LOC8086206 LOC8086207 LOC8086208 LOC8086442 LOC8155273 LOC8155312 LOC8155488
LOC8155592 Sobic.001G175900 Sobic.001G176100 Sobic.001G195300 Sobic.001G359300 Sobic.001G359500 Sobic.001G369300 Sobic.001G369500 Sobic.001G385132 Sobic.001G423666 Sobic.001G451600 Sobic.003G058600 Sobic.003G109766 Sobic.003G109832 Sobic.003G142800 Sobic.003G182200 Sobic.003G228100 Sobic.004G068800 Sobic.004G256550 Sobic.005G169100 Sobic.006G121800 Sobic.006G122000 Sobic.007G003250 Sobic.007G003500 Sobic.007G044900
Sobic.007G133766 Sobic.007G148900 Sobic.007G152500 Sobic.007G152701 Sobic.007G216201 Sobic.008G002600 Sobic.008G039501 Sobic.009G053700 Sobic.010G019600 Sobic.010G020000 Sobic.010G054500 Sobic.010G060400 Sobic.K043800
